XMP biosynthesis via de novo pathway in Smittium megazygosporum

Class: Purine metabolism. Proteins placed by automatic annotation (unreviewed entries).

Sub-pathway: XMP from IMP
Step 1 of 1: IMP dehydrogenase (EC 1.1.1.205). Genes: BB560_005719 (A0A2T9YZN9), BB560_002400 (A0A2T9ZEY0)
  IMP + NAD(+) + H2O = XMP + NADH + H(+) [RHEA:11708]
